GDP-L-fucose biosynthesis via de novo pathway in Prochlorococcus marinus str. MIT 9301

Class: Nucleotide-sugar biosynthesis. Proteins placed by automatic annotation (unreviewed entries).

Sub-pathway: GDP-L-fucose from GDP-alpha-D-mannose
Step 2 of 2: GDP-L-fucose synthase (EC 1.1.1.271). Genes: fcl (P9301_14451, A3PE93)
  GDP-beta-L-fucose + NADP(+) = GDP-4-dehydro-alpha-D-rhamnose + NADPH + H(+) [RHEA:18885]
